# Nucleocytoplasmic transport - Oryzias melastigma (Indian medaka)
KEGG pathway oml03013
Organism: Oryzias melastigma (Indian medaka) (Eukaryotes > Animals > Fishes > other Teleostei)
Projected from a reference pathway through KEGG orthologs, so not all of it need apply to this organism.
Class: Genetic Information Processing > Translation

The exchange of molecules between the nucleus and cytoplasm is mediated through nuclear pore complexes (NPCs) embedded in the nuclear envelope. The NPC is composed of highly conserved, distinct structural modules: the inner pore ring, the cytoplasmic and nuclear rings as well as the cytoplasmic filaments and the nuclear basket. Nuclear transport receptors (e.g. importins and exportins) mediate translocation of cargos through the NPC. Cargo proteins harbouring a nuclear export signal (NES) bind to exportins and Ran-GTP to form an export complex in the nucleoplasm. Nuclear export of bulk mRNA is provided by the non-karyopherin transport proteins TAP-p15 in a Ran-GTP-independent manner. Several EJC factors are known to function in mRNA export.

Genes:
112136886: elongation factor 1-alpha [K03231]
112136893: elongation factor 1-alpha [K03231]
112140722: elongation factor 1-alpha [K03231]
eef1a1l3 (112151281): elongation factor 1-alpha [K03231]
eef1a1a (112161540): elongation factor 1-alpha 1a [K03231]
senp2 (112149877): sentrin-specific protease 2 [K03345; EC 3.4.22.68]
nmd3 (112149260): 60S ribosomal export protein NMD3 [K07562]
ran (112153522): GTP-binding nuclear protein Ran [K07936]
112147153: nucleoprotein TPR [K09291]
tprb (112150377): nucleoprotein TPR [K09291]
112146732: SUMO-conjugating enzyme UBC9 [K10577]
112154487: SUMO-conjugating enzyme UBC9-B [K10577]
112146105: small ubiquitin-related modifier 2 isoform X1 [K12160]
sumo3a (112155690): small ubiquitin-related modifier 3-like isoform X1 [K12160]
sumo1 (112156826): small ubiquitin-related modifier 1 [K12160]
sumo2a (112157410): small ubiquitin like modifier 2a [K12160]
ranbp2 (112154894): RANBP2-like and GRIP domain-containing protein 8 isoform X1 [K12172; EC 2.3.2.-]
acin1a (112147161): apoptotic chromatin condensation inducer in the nucleus [K12875]
acin1b (112155912): apoptotic chromatin condensation inducer in the nucleus [K12875]
magoh (112150683): protein mago nashi [K12877]
thoc1 (112147436): THO complex subunit 1 [K12878]
thoc2 (112139352): THO complex subunit 2 [K12879]
thoc3 (112137824): THO complex subunit 3 [K12880]
alyref (112146590): THO complex subunit 4 [K12881]
112157564: aly/REF export factor 2 [K12881]
ncbp1 (112137849): nuclear cap-binding protein subunit 1 [K12882]
ncbp2 (112150880): nuclear cap-binding protein subunit 2 [K12883]
eif4a3 (112143422): eukaryotic initiation factor 4A-III [K13025; EC 5.6.2.7]
pnn (112143005): pinin [K13114]
112139721: snurportin-1 [K13151]
snupn (112152468): snurportin-1 [K13151]
srrm1 (112143047): serine/arginine repetitive matrix protein 1 [K13171]
thoc5 (112148865): THO complex subunit 5 [K13174]
thoc6 (112139419): THO complex subunit 6 [K13175]
thoc7 (112145286): THO complex subunit 7 [K13176]
sec13 (112141947): protein transport protein SEC13 [K14004]
nxf1a (112153319): nuclear RNA export factor 1 isoform X1 [K14284]
nxt2 (112153632): NTF2-related export protein 1/2 [K14285]
xpot (112157635): exportin-T [K14288]
112161491: exportin-5 [K14289]
xpo1a (112156914): exportin-1 [K14290]
xpo1b (112161667): exportin-1 isoform X1 [K14290]
phax (112139815): phosphorylated adapter RNA export protein [K14291]
kpnb1 (112139404): importin subunit beta-1 [K14293]
pym1 (112159758): partner of Y14 and mago [K14294]
nup50 (112158060): nuclear pore complex protein Nup50 [K14295]
nup153 (112160054): nuclear pore complex protein Nup153 [K14296]
nup98 (112138647): nuclear pore complex protein Nup98-Nup96 isoform X1 [K14297]
rae1 (112145620): mRNA export factor isoform X1 [K14298]
seh1l (112143967): nucleoporin SEH1 [K14299]
nup133 (112138121): nuclear pore complex protein Nup133 isoform X1 [K14300]
nup107 (112156205): nuclear pore complex protein Nup107 isoform X1 [K14301]
nup37 (112159159): nucleoporin Nup37 [K14302]
nup160 (112141152): nuclear pore complex protein Nup160 isoform X1 [K14303]
nup85 (112146103): nuclear pore complex protein Nup85 isoform X1 [K14304]
nup43 (112158044): nucleoporin Nup43 [K14305]
nup62l (112155477): nuclear pore complex protein Nup62 [K14306]
nup58 (112151244): nucleoporin p58/p45 [K14307]
nup54 (112163427): nuclear pore complex protein Nup54 [K14308]
nup93 (112152566): nuclear pore complex protein Nup93 [K14309]
nup205 (112152344): nuclear pore complex protein Nup205 [K14310]
nup188 (112163359): nuclear pore complex protein Nup188 [K14311]
nup155 (112163379): nuclear pore complex protein Nup155 [K14312]
nup35 (112154717): nuclear pore complex protein Nup53 [K14313]
nup210 (112159127): nuclear pore complex protein Nup210 [K14314]
ndc1 (112147495): nucleoporin NDC1 [K14315]
pom121 (112142573): nuclear pore complex protein Nup121 [K14316]
nup214 (112162803): nuclear pore complex protein Nup214 [K14317]
nup88 (112148992): nuclear pore complex protein Nup88 [K14318]
112139652: Ran GTPase-activating protein 1 [K14319]
112146894: Ran GTPase-activating protein 1 [K14319]
rangap1b (112154694): Ran GTPase-activating protein 1 [K14319]
aaas (112159713): aladin [K14320]
nup42 (112162062): nucleoporin-like protein 2 [K14321]
casc3 (112139424): protein CASC3 [K14323]
sap18 (112160093): histone deacetylase complex subunit SAP18 [K14324]
upf1 (112150587): regulator of nonsense transcripts 1 [K14326; EC 5.6.2.5, 5.6.2.3]
upf2 (112157136): regulator of nonsense transcripts 2 [K14327]
upf3b (112153745): regulator of nonsense transcripts 3 [K14328]
upf3a (112155026): regulator of nonsense transcripts 3 [K14328]
kpna6 (112140735): importin subunit alpha-7 isoform X1 [K15042]
112137633: importin subunit alpha-1 [K15043]
kpna2 (112146835): importin subunit alpha-1 [K15043]
tnpo3 (112155063): transportin-3 [K15436]
cse1l (112144815): exportin-2 [K18423]
xpo7 (112162918): exportin-7 [K18460]
ddx19 (112144725): ATP-dependent RNA helicase DDX19B [K18655; EC 5.6.2.7]
ddx19a (112159390): ATP-dependent RNA helicase DDX19A [K18655; EC 5.6.2.7]
gle1 (112158960): nucleoporin GLE1 [K18723]
118600102: nucleoporin GLE1 [K18723]
tnpo1 (112163017): transportin-1 [K18752]
ipo8 (112140047): importin-8 [K18755]
ipo4 (112151571): importin-4 [K20221]
ipo5 (112138390): importin-5 [K20222]
ipo7 (112160678): importin-7 [K20223]
ipo9 (112145278): importin-9 [K20224]
tmem33 (112145549): transmembrane protein 33 [K20724]
kpna4 (112149574): importin subunit alpha-4/3 [K23583]
kpna3 (112155156): importin subunit alpha-4/3 [K23583]
kpna1 (112151399): importin subunit alpha-5 [K23940]
ahctf1 (112160926): protein ELYS [K25129]
ipo11 (112148262): importin-11 [K25201]
xpo4 (112155252): exportin-4 [K25203]
xpo6 (112145873): exportin-6 [K25204]
